1-deoxy-D-xylulose 5-phosphate biosynthesis in Saccharopolyspora aridisoli

Class: Metabolic intermediate biosynthesis. Proteins placed by automatic annotation (unreviewed entries).

Sub-pathway: 1-deoxy-D-xylulose 5-phosphate from D-glyceraldehyde 3-phosphate and pyruvate
Step 1 of 1: 1-deoxy-D-xylulose-5-phosphate synthase (EC 2.2.1.7). Genes: dxs (E1161_05505, A0A4R4V6T1)
  D-glyceraldehyde 3-phosphate + pyruvate + H(+) = 1-deoxy-D-xylulose 5-phosphate + CO2 [RHEA:12605]
